Protein biosynthesis > aminoacyl-tRNA synthetase activities > glutamate-tRNA ligase
Trifolium pratense, MapMan bin assignment (PLAZA 5.0)

Identifier: 17.2.7
Parent bin: Protein biosynthesis > aminoacyl-tRNA synthetase activities

Genes assigned to this bin (3):
- TPR.G17355
- TPR.G30555
- TPR.G34896
